A KEGG organism pathway
Organism: Pseudomonas wadenswilerensis B21-022
Projected from a reference pathway through KEGG orthologs, so not all of it need apply to this organism.
Only part of this genome's gene assignments is listed here.

[Reaction sequence 1 (genes listed for only part of it)]
1. beta-D-Glucose 6-phosphate => D-Glucono-1,5-lactone 6-phosphate. Reaction R02736 or R10907.
2. D-Glucono-1,5-lactone 6-phosphate => 6-Phospho-D-gluconate. Reaction R02035.
3. 6-Phospho-D-gluconate => D-Ribulose 5-phosphate. 6-Phospho-D-gluconate + NADP+ <=> D-Ribulose 5-phosphate + CO2 + NADPH + H+ (R01528, EC 1.1.1.44). Catalysed by 6-phosphogluconate dehydrogenase: gnd (LOY45_14755). Alternatively: 6-Phospho-D-gluconate + NAD+ <=> D-Ribulose 5-phosphate + CO2 + NADH + H+ (R10221, EC 1.1.1.343). Catalysed by 6-phosphogluconate dehydrogenase: gnd.

[Further reactions]
* alpha-D-Ribose 1-phosphate <=> D-Ribose 5-phosphate (R01057, EC 5.4.2.2). Catalysed by phosphoglucomutase: pgm (LOY45_12255).

This pathway is Pentose phosphate pathway - Pseudomonas wadenswilerensis B21-022.
KEGG pathway pwd00030
Class: Metabolism > Carbohydrate metabolism
